# Fatty acid biosynthesis - Scheffersomyces stipitis
KEGG pathway pic00061
Organism: Scheffersomyces stipitis (Eukaryotes > Fungi > Ascomycetes > Pichiomycetes)
Projected from a reference pathway through KEGG orthologs, so not all of it need apply to this organism.
Class: Metabolism > Lipid metabolism

Fatty acid biosynthesis, elongation (module M00083, complete in this genome)
(1) Acetyl-[acyl-carrier protein] + Malonyl-[acyl-carrier protein] => Acetoacetyl-[acp]. Acetyl-[acyl-carrier protein] + Malonyl-[acyl-carrier protein] <=> Acetoacetyl-[acp] + CO2 + Acyl-carrier protein (R04355, EC 2.3.1.179, 2.3.1.86). Catalysed by fatty acid synthase subunit alpha, fungi type: FAS2 (PICST_80966); 3-oxoacyl-[acyl-carrier-protein] synthase II: CEM1 (PICST_64208).
(2) Acetoacetyl-[acp] <=> (3R)-3-Hydroxybutanoyl-[acyl-carrier protein]. (3R)-3-Hydroxybutanoyl-[acyl-carrier protein] + NADP+ <=> Acetoacetyl-[acp] + NADPH + H+ (R04533, EC 1.1.1.100, 2.3.1.86). Catalysed by 3-oxoacyl-[acyl-carrier protein] reductase: OAR1 (PICST_49034); fatty acid synthase subunit alpha, fungi type: FAS2.
(3) (3R)-3-Hydroxybutanoyl-[acyl-carrier protein] <=> But-2-enoyl-[acyl-carrier protein]. (3R)-3-Hydroxybutanoyl-[acyl-carrier protein] <=> But-2-enoyl-[acyl-carrier protein] + H2O (R04428, EC 2.3.1.86, 4.2.1.-). Catalysed by fatty acid synthase subunit beta, fungi type: FAS1 (PICST_85125); 3-hydroxyacyl-thioester dehydratase, fungi type: PICST_58974.
(4) But-2-enoyl-[acyl-carrier protein] <=> Butyryl-[acp]. Butyryl-[acp] + NADP+ <=> But-2-enoyl-[acyl-carrier protein] + NADPH + H+ (R04430, EC 2.3.1.86, 1.3.1.-). Catalysed by fatty acid synthase subunit beta, fungi type: FAS1; mitochondrial enoyl-[acyl-carrier protein] reductase / trans-2-enoyl-CoA reductase: ETR2 (PICST_34892), ETR1 (PICST_53084).
(5) Butyryl-[acp] + Malonyl-[acyl-carrier protein] => 3-Oxohexanoyl-[acp]. Butyryl-[acp] + Malonyl-[acyl-carrier protein] <=> 3-Oxohexanoyl-[acp] + CO2 + Acyl-carrier protein (R04952, EC 2.3.1.179, 2.3.1.86). Catalysed by fatty acid synthase subunit alpha, fungi type: FAS2; 3-oxoacyl-[acyl-carrier-protein] synthase II: CEM1.
(6) 3-Oxohexanoyl-[acp] <=> (3R)-3-Hydroxyhexanoyl-[acyl-carrier protein]. (3R)-3-Hydroxyhexanoyl-[acyl-carrier protein] + NADP+ <=> 3-Oxohexanoyl-[acp] + NADPH + H+ (R04953, EC 1.1.1.100, 2.3.1.86). Catalysed by 3-oxoacyl-[acyl-carrier protein] reductase: OAR1; fatty acid synthase subunit alpha, fungi type: FAS2.
(7) (3R)-3-Hydroxyhexanoyl-[acyl-carrier protein] <=> trans-Hex-2-enoyl-[acp]. (3R)-3-Hydroxyhexanoyl-[acyl-carrier protein] <=> trans-Hex-2-enoyl-[acp] + H2O (R04954, EC 2.3.1.86, 4.2.1.-). Catalysed by fatty acid synthase subunit beta, fungi type: FAS1; 3-hydroxyacyl-thioester dehydratase, fungi type: PICST_58974.
(8) trans-Hex-2-enoyl-[acp] <=> Hexanoyl-[acp]. Hexanoyl-[acp] + NADP+ <=> trans-Hex-2-enoyl-[acp] + NADPH + H+ (R04956, EC 2.3.1.86, 1.3.1.-). Catalysed by fatty acid synthase subunit beta, fungi type: FAS1; mitochondrial enoyl-[acyl-carrier protein] reductase / trans-2-enoyl-CoA reductase: ETR2, ETR1.
(9) Hexanoyl-[acp] + Malonyl-[acyl-carrier protein] => 3-Oxooctanoyl-[acp]. Hexanoyl-[acp] + Malonyl-[acyl-carrier protein] <=> 3-Oxooctanoyl-[acp] + CO2 + Acyl-carrier protein (R04957, EC 2.3.1.179, 2.3.1.86). Catalysed by fatty acid synthase subunit alpha, fungi type: FAS2; 3-oxoacyl-[acyl-carrier-protein] synthase II: CEM1.
(10) 3-Oxooctanoyl-[acp] <=> (3R)-3-Hydroxyoctanoyl-[acyl-carrier protein]. (3R)-3-Hydroxyoctanoyl-[acyl-carrier protein] + NADP+ <=> 3-Oxooctanoyl-[acp] + NADPH + H+ (R04536, EC 1.1.1.100, 2.3.1.86). Catalysed by 3-oxoacyl-[acyl-carrier protein] reductase: OAR1; fatty acid synthase subunit alpha, fungi type: FAS2.
(11) (3R)-3-Hydroxyoctanoyl-[acyl-carrier protein] <=> trans-Oct-2-enoyl-[acp]. (3R)-3-Hydroxyoctanoyl-[acyl-carrier protein] <=> trans-Oct-2-enoyl-[acp] + H2O (R04537, EC 2.3.1.86, 4.2.1.-). Catalysed by fatty acid synthase subunit beta, fungi type: FAS1; 3-hydroxyacyl-thioester dehydratase, fungi type: PICST_58974.
(12) trans-Oct-2-enoyl-[acp] <=> Octanoyl-[acp]. Octanoyl-[acp] + NADP+ <=> trans-Oct-2-enoyl-[acp] + NADPH + H+ (R04959, EC 2.3.1.86, 1.3.1.-). Catalysed by fatty acid synthase subunit beta, fungi type: FAS1; mitochondrial enoyl-[acyl-carrier protein] reductase / trans-2-enoyl-CoA reductase: ETR2, ETR1.
(13) Octanoyl-[acp] + Malonyl-[acyl-carrier protein] => 3-Oxodecanoyl-[acp]. Octanoyl-[acp] + Malonyl-[acyl-carrier protein] <=> 3-Oxodecanoyl-[acp] + CO2 + Acyl-carrier protein (R04960, EC 2.3.1.179, 2.3.1.86). Catalysed by fatty acid synthase subunit alpha, fungi type: FAS2; 3-oxoacyl-[acyl-carrier-protein] synthase II: CEM1.
(14) 3-Oxodecanoyl-[acp] <=> (3R)-3-Hydroxydecanoyl-[acyl-carrier protein]. (3R)-3-Hydroxydecanoyl-[acyl-carrier protein] + NADP+ <=> 3-Oxodecanoyl-[acp] + NADPH (R04534, EC 1.1.1.100, 2.3.1.86). Catalysed by 3-oxoacyl-[acyl-carrier protein] reductase: OAR1; fatty acid synthase subunit alpha, fungi type: FAS2.
(15) (3R)-3-Hydroxydecanoyl-[acyl-carrier protein] <=> trans-Dec-2-enoyl-[acp]. (3R)-3-Hydroxydecanoyl-[acyl-carrier protein] <=> trans-Dec-2-enoyl-[acp] + H2O (R04535, EC 2.3.1.86, 4.2.1.-). Catalysed by fatty acid synthase subunit beta, fungi type: FAS1; 3-hydroxyacyl-thioester dehydratase, fungi type: PICST_58974.
(16) trans-Dec-2-enoyl-[acp] <=> Decanoyl-[acp]. Decanoyl-[acp] + NADP+ <=> trans-Dec-2-enoyl-[acp] + NADPH + H+ (R04962, EC 2.3.1.86, 1.3.1.-). Catalysed by fatty acid synthase subunit beta, fungi type: FAS1; mitochondrial enoyl-[acyl-carrier protein] reductase / trans-2-enoyl-CoA reductase: ETR2, ETR1.
(17) Decanoyl-[acp] + Malonyl-[acyl-carrier protein] => 3-Oxododecanoyl-[acp]. Decanoyl-[acp] + Malonyl-[acyl-carrier protein] <=> 3-Oxododecanoyl-[acp] + CO2 + Acyl-carrier protein (R04963, EC 2.3.1.179, 2.3.1.86). Catalysed by fatty acid synthase subunit alpha, fungi type: FAS2; 3-oxoacyl-[acyl-carrier-protein] synthase II: CEM1.
(18) 3-Oxododecanoyl-[acp] <=> (3R)-3-Hydroxydodecanoyl-[acyl-carrier protein]. (3R)-3-Hydroxydodecanoyl-[acyl-carrier protein] + NADP+ <=> 3-Oxododecanoyl-[acp] + NADPH + H+ (R04964, EC 1.1.1.100, 2.3.1.86). Catalysed by 3-oxoacyl-[acyl-carrier protein] reductase: OAR1; fatty acid synthase subunit alpha, fungi type: FAS2.
(19) (3R)-3-Hydroxydodecanoyl-[acyl-carrier protein] <=> trans-Dodec-2-enoyl-[acp]. (3R)-3-Hydroxydodecanoyl-[acyl-carrier protein] <=> trans-Dodec-2-enoyl-[acp] + H2O (R04965, EC 2.3.1.86, 4.2.1.-). Catalysed by fatty acid synthase subunit beta, fungi type: FAS1; 3-hydroxyacyl-thioester dehydratase, fungi type: PICST_58974.
(20) trans-Dodec-2-enoyl-[acp] <=> Dodecanoyl-[acyl-carrier protein]. Dodecanoyl-[acyl-carrier protein] + NADP+ <=> trans-Dodec-2-enoyl-[acp] + NADPH + H+ (R04725, EC 2.3.1.86, 1.3.1.-). Catalysed by fatty acid synthase subunit beta, fungi type: FAS1; mitochondrial enoyl-[acyl-carrier protein] reductase / trans-2-enoyl-CoA reductase: ETR2, ETR1.
(21) Dodecanoyl-[acyl-carrier protein] + Malonyl-[acyl-carrier protein] => 3-Oxotetradecanoyl-[acp]. Dodecanoyl-[acyl-carrier protein] + Malonyl-[acyl-carrier protein] <=> 3-Oxotetradecanoyl-[acp] + CO2 + Acyl-carrier protein (R04726, EC 2.3.1.179, 2.3.1.86). Catalysed by fatty acid synthase subunit alpha, fungi type: FAS2; 3-oxoacyl-[acyl-carrier-protein] synthase II: CEM1.
(22) 3-Oxotetradecanoyl-[acp] <=> (3R)-3-Hydroxytetradecanoyl-[acyl-carrier protein]. (3R)-3-Hydroxytetradecanoyl-[acyl-carrier protein] + NADP+ <=> 3-Oxotetradecanoyl-[acp] + NADPH + H+ (R04566, EC 1.1.1.100, 2.3.1.86). Catalysed by 3-oxoacyl-[acyl-carrier protein] reductase: OAR1; fatty acid synthase subunit alpha, fungi type: FAS2.
(23) (3R)-3-Hydroxytetradecanoyl-[acyl-carrier protein] <=> trans-Tetradec-2-enoyl-[acp]. (3R)-3-Hydroxytetradecanoyl-[acyl-carrier protein] <=> trans-Tetradec-2-enoyl-[acp] + H2O (R04568, EC 2.3.1.86, 4.2.1.-). Catalysed by fatty acid synthase subunit beta, fungi type: FAS1; 3-hydroxyacyl-thioester dehydratase, fungi type: PICST_58974.
(24) trans-Tetradec-2-enoyl-[acp] <=> Tetradecanoyl-[acp]. Tetradecanoyl-[acp] + NADP+ <=> trans-Tetradec-2-enoyl-[acp] + NADPH + H+ (R04967, EC 2.3.1.86, 1.3.1.-). Catalysed by fatty acid synthase subunit beta, fungi type: FAS1; mitochondrial enoyl-[acyl-carrier protein] reductase / trans-2-enoyl-CoA reductase: ETR2, ETR1.
(25) Tetradecanoyl-[acp] + Malonyl-[acyl-carrier protein] => 3-Oxohexadecanoyl-[acp]. Tetradecanoyl-[acp] + Malonyl-[acyl-carrier protein] <=> 3-Oxohexadecanoyl-[acp] + CO2 + Acyl-carrier protein (R04968, EC 2.3.1.179, 2.3.1.86). Catalysed by fatty acid synthase subunit alpha, fungi type: FAS2; 3-oxoacyl-[acyl-carrier-protein] synthase II: CEM1.
(26) 3-Oxohexadecanoyl-[acp] <=> (3R)-3-Hydroxypalmitoyl-[acyl-carrier protein]. (3R)-3-Hydroxypalmitoyl-[acyl-carrier protein] + NADP+ <=> 3-Oxohexadecanoyl-[acp] + NADPH + H+ (R04543, EC 1.1.1.100, 2.3.1.86). Catalysed by 3-oxoacyl-[acyl-carrier protein] reductase: OAR1; fatty acid synthase subunit alpha, fungi type: FAS2.
(27) (3R)-3-Hydroxypalmitoyl-[acyl-carrier protein] <=> trans-Hexadec-2-enoyl-[acp]. (3R)-3-Hydroxypalmitoyl-[acyl-carrier protein] <=> trans-Hexadec-2-enoyl-[acp] + H2O (R04544, EC 2.3.1.86, 4.2.1.-). Catalysed by fatty acid synthase subunit beta, fungi type: FAS1; 3-hydroxyacyl-thioester dehydratase, fungi type: PICST_58974.
(28) trans-Hexadec-2-enoyl-[acp] <=> Hexadecanoyl-[acp]. Hexadecanoyl-[acp] + NADP+ <=> trans-Hexadec-2-enoyl-[acp] + NADPH + H+ (R04970, EC 2.3.1.86, 1.3.1.-). Catalysed by fatty acid synthase subunit beta, fungi type: FAS1; mitochondrial enoyl-[acyl-carrier protein] reductase / trans-2-enoyl-CoA reductase: ETR2, ETR1.

Fatty acid biosynthesis, initiation (module M00082, complete in this genome)
(1) Acetyl-CoA <=> Malonyl-CoA. ATP + Acetyl-CoA + HCO3- <=> ADP + Orthophosphate + Malonyl-CoA (R00742, EC 6.4.1.2). Catalysed by acetyl-CoA carboxylase / biotin carboxylase 1: ACC1 (PICST_81158).
(2) Malonyl-CoA => Malonyl-[acyl-carrier protein]. Malonyl-CoA + Acyl-carrier protein <=> CoA + Malonyl-[acyl-carrier protein] (R01626, EC 2.3.1.39, 2.3.1.86). Catalysed by [acyl-carrier-protein] S-malonyltransferase: MCT1 (PICST_65214); fatty acid synthase subunit beta, fungi type: FAS1.
(3) From the substrate of step 1: Acetyl-CoA => Acetyl-[acyl-carrier protein]. Acetyl-CoA + Acyl-carrier protein <=> CoA + Acetyl-[acyl-carrier protein] (R01624, EC 2.3.1.86). Catalysed by fatty acid synthase subunit beta, fungi type: FAS1.
(4) Acetyl-[acyl-carrier protein] + Malonyl-[acyl-carrier protein] => Acetoacetyl-[acp]. Reaction R04355 (FAS2, CEM1), as in step 1 of module M00083.

Further reactions
  Hexadecanoic acid => Palmitoyl-CoA. ATP + Hexadecanoic acid + CoA <=> AMP + Palmitoyl-CoA + Diphosphate (R01280, EC 6.2.1.3). Catalysed by long-chain-fatty-acid---CoA ligase: FAA23 (PICST_35069), LACS1 (PICST_49655), FAA24 (PICST_55002), FAA25 (PICST_58181), FAA4 (PICST_65071), FAA22 (PICST_89450).
  Acyl-[acyl-carrier protein] + Malonyl-[acyl-carrier protein] => 3-Oxoacyl-[acyl-carrier protein]. Acyl-[acyl-carrier protein] + Malonyl-[acyl-carrier protein] <=> 3-Oxoacyl-[acyl-carrier protein] + CO2 + Acyl-carrier protein (R02768, EC 2.3.1.179). Catalysed by 3-oxoacyl-[acyl-carrier-protein] synthase II: CEM1.
  3-Oxoacyl-[acyl-carrier protein] <=> (3R)-3-Hydroxyacyl-[acyl-carrier protein]. (3R)-3-Hydroxyacyl-[acyl-carrier protein] + NADP+ <=> 3-Oxoacyl-[acyl-carrier protein] + NADPH + H+ (R02767, EC 1.1.1.100). Catalysed by 3-oxoacyl-[acyl-carrier protein] reductase: OAR1.
  (3R)-3-Hydroxyacyl-[acyl-carrier protein] <=> trans-2,3-Dehydroacyl-[acyl-carrier protein]. (3R)-3-Hydroxyacyl-[acyl-carrier protein] <=> trans-2,3-Dehydroacyl-[acyl-carrier protein] + H2O (R10208, EC 4.2.1.-). Catalysed by 3-hydroxyacyl-thioester dehydratase, fungi type: PICST_58974.
  trans-2,3-Dehydroacyl-[acyl-carrier protein] <=> Acyl-[acyl-carrier protein]. Acyl-[acyl-carrier protein] + NADP+ <=> trans-2,3-Dehydroacyl-[acyl-carrier protein] + NADPH + H+ (R01404, EC 1.3.1.-). Catalysed by fatty acid synthase subunit beta, fungi type: FAS1; mitochondrial enoyl-[acyl-carrier protein] reductase / trans-2-enoyl-CoA reductase: ETR2, ETR1.
  Hexadecanoyl-[acp] + Malonyl-[acyl-carrier protein] => 3-Oxostearoyl-[acp]. Hexadecanoyl-[acp] + Malonyl-[acyl-carrier protein] <=> 3-Oxostearoyl-[acp] + Acyl-carrier protein + CO2 (R07762, EC 2.3.1.179). Catalysed by 3-oxoacyl-[acyl-carrier-protein] synthase II: CEM1.
  3-Oxostearoyl-[acp] <=> (3R)-3-Hydroxyoctadecanoyl-[acyl-carrier protein]. 3-Oxostearoyl-[acp] + NADPH + H+ <=> (3R)-3-Hydroxyoctadecanoyl-[acyl-carrier protein] + NADP+ (R07763, EC 1.1.1.100). Catalysed by 3-oxoacyl-[acyl-carrier protein] reductase: OAR1.
  Hexadecanoyl-[acp] => Palmitoyl-CoA. Hexadecanoyl-[acp] + CoA <=> Palmitoyl-CoA + Acyl-carrier protein (R10700, EC 2.3.1.86). Catalysed by fatty acid synthase subunit beta, fungi type: FAS1.
  Long-chain fatty acid => Long-chain acyl-CoA. ATP + Long-chain fatty acid + CoA <=> AMP + Diphosphate + Long-chain acyl-CoA (R00390, EC 6.2.1.3). Catalysed by long-chain-fatty-acid---CoA ligase: FAA23, LACS1, FAA24, FAA25, FAA4, FAA22.
  Malonyl-CoA + Acetyl-CoA => Long-chain acyl-CoA. Acetyl-CoA + n Malonyl-CoA + 2n NADPH + 4n H+ <=> Long-chain acyl-CoA + n CoA + n CO2 + 2n NADP+ + n H2O (R05190, EC 2.3.1.86). Catalysed by fatty acid synthase subunit alpha, fungi type: FAS2; fatty acid synthase subunit beta, fungi type: FAS1.

Other genes on the map
  ACP1 (PICST_71972): mitochondrial acyl carrier protein [K03955]
  ACP2 (PICST_80821): mitochondrial acyl carrier protein [K03955]

Compounds on the reference map, across all species
Acetyl-CoA; Malonyl-CoA; Palmitoyl-CoA; Acyl-[acyl-carrier protein]; Acyl-carrier protein; Hexadecanoic acid; Malonate; Long-chain fatty acid; 3-Oxoacyl-[acyl-carrier protein]; trans-2,3-Dehydroacyl-[acyl-carrier protein]; (9Z)-Octadecenoic acid; Oleoyl-[acyl-carrier protein]; Malonyl-[acyl-carrier protein]; (3R)-3-Hydroxyacyl-[acyl-carrier protein]; Octadecanoic acid; Decanoic acid; Dodecanoic acid; Long-chain acyl-CoA; Acetyl-[acyl-carrier protein]; Octadecanoyl-[acyl-carrier protein]; cis-Dec-3-enoyl-[acp]; But-2-enoyl-[acyl-carrier protein]; (3R)-3-Hydroxybutanoyl-[acyl-carrier protein]; (3R)-3-Hydroxydecanoyl-[acyl-carrier protein]; (3R)-3-Hydroxyoctanoyl-[acyl-carrier protein]; (3R)-3-Hydroxypalmitoyl-[acyl-carrier protein]; (3R)-3-Hydroxytetradecanoyl-[acyl-carrier protein]; Dodecanoyl-[acyl-carrier protein]; Acetoacetyl-[acp]; Butyryl-[acp]; 3-Oxohexanoyl-[acp]; (3R)-3-Hydroxyhexanoyl-[acyl-carrier protein]; trans-Hex-2-enoyl-[acp]; Hexanoyl-[acp]; 3-Oxooctanoyl-[acp]; trans-Oct-2-enoyl-[acp]; Octanoyl-[acp]; 3-Oxodecanoyl-[acp]; trans-Dec-2-enoyl-[acp]; Decanoyl-[acp]; 3-Oxododecanoyl-[acp]; (3R)-3-Hydroxydodecanoyl-[acyl-carrier protein]; trans-Dodec-2-enoyl-[acp]; 3-Oxotetradecanoyl-[acp]; trans-Tetradec-2-enoyl-[acp]; Tetradecanoyl-[acp]; 3-Oxohexadecanoyl-[acp]; trans-Hexadec-2-enoyl-[acp]; Hexadecanoyl-[acp]; Octanoic acid; Tetradecanoic acid; (9Z)-Hexadecenoic acid; 3-Oxostearoyl-[acp]; (3R)-3-Hydroxyoctadecanoyl-[acyl-carrier protein]; (2E)-Octadecenoyl-[acp]; Hexadecenoyl-[acyl-carrier protein]; Long-chain acyl-[acyl-carrier protein]; n-7 Unsaturated acyl-[acyl-carrier protein]

Modules complete in this genome
  beta-Oxidation, acyl-CoA synthesis (M00086)
  Fatty acid biosynthesis, initiation (M00082)
  Fatty acid biosynthesis, elongation (M00083)
  Fatty acid biosynthesis in mitochondria, fungi (M00874)

Related pathways
  Citrate cycle (TCA cycle); Fatty acid elongation; Fatty acid degradation; beta-Alanine metabolism; Glycerolipid metabolism; Glycerophospholipid metabolism; Pyruvate metabolism; Lipoic acid metabolism
